# Galactose metabolism - Clostridium felsineum DSM 794
KEGG pathway cfb00052
Organism: Clostridium felsineum DSM 794 (Prokaryotes > Bacteria > Clostridia > Clostridium)
Genes are placed on KEGG's reference pathway by orthology. The organism may not use every step.
Class: Metabolism > Carbohydrate metabolism

Galactose degradation, Leloir pathway, galactose => alpha-D-glucose-1P (module M00632, complete in this genome):
(1) D-Galactose <=> alpha-D-Galactose (R10619, EC 5.1.3.3). Catalysed by aldose 1-epimerase: mro (CLFE_009490), CLFE_019100, galM (CLFE_036730).
(2) alpha-D-Galactose => alpha-D-Galactose 1-phosphate. ATP + alpha-D-Galactose <=> ADP + alpha-D-Galactose 1-phosphate (R01092, EC 2.7.1.6). Catalysed by galactokinase: galK_1 (CLFE_009530), galK_2 (CLFE_016770).
(3) alpha-D-Galactose 1-phosphate + UDP-glucose <=> UDP-alpha-D-galactose + D-Glucose 1-phosphate. UDP-glucose + alpha-D-Galactose 1-phosphate <=> D-Glucose 1-phosphate + UDP-alpha-D-galactose (R00955, EC 2.7.7.12). Catalysed by UDPglucose--hexose-1-phosphate uridylyltransferase: galT_1 (CLFE_009510), galT_2 (CLFE_010710).
(4) UDP-alpha-D-galactose <=> UDP-glucose. UDP-glucose <=> UDP-alpha-D-galactose (R00291, EC 5.1.3.2). Catalysed by UDP-glucose 4-epimerase: galE_1 (CLFE_009520), galE_2 (CLFE_027640), CLFE_028850.

Further reactions:
* UDP-alpha-D-galactose <=> UDP-alpha-D-galactofuranose (R00505, EC 5.4.99.9). Catalysed by UDP-galactopyranose mutase: rfbD (CLFE_020670).
* D-Tagatose 6-phosphate <=> D-Tagatose 1,6-bisphosphate. D-Tagatose 6-phosphate + ATP <=> D-Tagatose 1,6-bisphosphate + ADP (R03236, EC 2.7.1.11, 2.7.1.144). Catalysed by 6-phosphofructokinase 1: pfkA (CLFE_039850); tagatose 6-phosphate kinase: lacC_1 (CLFE_009580).
* D-Tagatose 1,6-bisphosphate <=> Glycerone phosphate + D-Glyceraldehyde 3-phosphate (R01069, EC 4.1.2.40). Catalysed by tagatose 1,6-diphosphate aldolase GatY/KbaY: gatY (CLFE_009570).
* D-Tagatose 6-phosphate <=> D-Tagatose 1,6-bisphosphate. CTP + D-Tagatose 6-phosphate <=> CDP + D-Tagatose 1,6-bisphosphate (R03237, EC 2.7.1.11). Catalysed by 6-phosphofructokinase 1: pfkA.
* D-Tagatose 6-phosphate <=> D-Tagatose 1,6-bisphosphate. UTP + D-Tagatose 6-phosphate <=> UDP + D-Tagatose 1,6-bisphosphate (R03238, EC 2.7.1.11). Catalysed by 6-phosphofructokinase 1: pfkA.
* D-Tagatose 6-phosphate <=> D-Tagatose 1,6-bisphosphate. ITP + D-Tagatose 6-phosphate <=> IDP + D-Tagatose 1,6-bisphosphate (R03239, EC 2.7.1.11). Catalysed by 6-phosphofructokinase 1: pfkA.
* D-Galactose <=> D-Tagatose (R13545, EC 5.3.1.4). Catalysed by L-arabinose isomerase: araA_1 (CLFE_019030), araA_2 (CLFE_019070).
* Lactose => alpha-D-Glucose + D-Galactose. Lactose + H2O <=> alpha-D-Glucose + D-Galactose (R01678, EC 3.2.1.23). Catalysed by beta-galactosidase: cbgA (CLFE_039550).
* alpha-D-Glucose <=> alpha-D-Glucose 6-phosphate. ATP + alpha-D-Glucose <=> ADP + alpha-D-Glucose 6-phosphate (R01786, EC 2.7.1.2). Catalysed by glucokinase: glcK (CLFE_033200).
* Lactose => Lactose 6'-phosphate. Protein N(pi)-phospho-L-histidine + Lactose <=> Protein histidine + Lactose 6'-phosphate (R04393, EC 2.7.1.207). Catalysed by lactose PTS system EIIA component: lacF (CLFE_009430); lactose PTS system EIICB component: lacE (CLFE_009440).
* Lactose 6'-phosphate => D-Galactose 6-phosphate. Lactose 6'-phosphate + H2O <=> beta-D-Glucose + D-Galactose 6-phosphate (R03256, EC 3.2.1.85). Catalysed by 6-phospho-beta-galactosidase: lacG_1 (CLFE_009450).
* D-Galactose 6-phosphate <=> D-Tagatose 6-phosphate (R03240, EC 5.3.1.26). Catalysed by galactose-6-phosphate isomerase: lacA_1 (CLFE_009550), lacB (CLFE_009560).
* Galactan => D-Galactose. Galactan + H2O <=> D-Galactose + Galactan (R01105, EC 3.2.1.23). Catalysed by beta-galactosidase: cbgA; beta-galactosidase: bgaP (CLFE_017310), CLFE_045570.
* alpha-D-Galactosyl-(1->3)-1D-myo-inositol <=> D-Galactose + myo-Inositol. alpha-D-Galactosyl-(1->3)-1D-myo-inositol + H2O <=> myo-Inositol + D-Galactose (R01194, EC 3.2.1.22). Catalysed by alpha-galactosidase: agaA (CLFE_005760).
* Raffinose => Sucrose. Raffinose + H2O <=> D-Galactose + Sucrose (R01103, EC 3.2.1.22). Catalysed by alpha-galactosidase: agaA.
* Sucrose => D-Glucose + D-Fructose. Sucrose + H2O <=> D-Fructose + D-Glucose (R00801, EC 3.2.1.26). Catalysed by beta-fructofuranosidase: scrB (CLFE_041030).
* Raffinose => Melibiose. Raffinose + H2O <=> Melibiose + D-Fructose (R02410, EC 3.2.1.26). Catalysed by beta-fructofuranosidase: scrB.
* Melibiose => D-Galactose + D-Glucose. Melibiose + H2O <=> D-Galactose + D-Glucose (R01101, EC 3.2.1.22). Catalysed by alpha-galactosidase: agaA.
* Stachyose => D-Galactose + Raffinose. Stachyose + H2O <=> Raffinose + D-Galactose (R03634, EC 3.2.1.22). Catalysed by alpha-galactosidase: agaA.
* Stachyose => D-Gal alpha 1->6D-Gal alpha 1->6D-Glucose. Stachyose + H2O <=> D-Gal alpha 1->6D-Gal alpha 1->6D-Glucose + D-Fructose (R03635, EC 3.2.1.26). Catalysed by beta-fructofuranosidase: scrB.
* D-Gal alpha 1->6D-Gal alpha 1->6D-Glucose => Melibiose + D-Galactose. D-Gal alpha 1->6D-Gal alpha 1->6D-Glucose + H2O <=> D-Galactose + Melibiose (R05549, EC 3.2.1.22). Catalysed by alpha-galactosidase: agaA.
* D-Glucose 1-phosphate <=> UDP-glucose. UTP + D-Glucose 1-phosphate <=> Diphosphate + UDP-glucose (R00289, EC 2.7.7.9). Catalysed by UTP--glucose-1-phosphate uridylyltransferase: gtaB_1 (CLFE_019750), gtaB_2 (CLFE_028860).
* D-Glucose 1-phosphate <=> alpha-D-Glucose 6-phosphate (R00959, EC 5.4.2.2). Catalysed by phosphoglucomutase: pgcA (CLFE_028880).
* 3-beta-D-Galactosyl-sn-glycerol <=> Glycerol + D-Galactose. 3-beta-D-Galactosyl-sn-glycerol + H2O <=> D-Galactose + Glycerol (R01104, EC 3.2.1.22). Catalysed by alpha-galactosidase: agaA.
* Epimelibiose <=> D-Mannose + D-Galactose. Epimelibiose + H2O <=> D-Mannose + D-Galactose (R01329, EC 3.2.1.22). Catalysed by alpha-galactosidase: agaA.
* Melibiitol <=> D-Sorbitol + D-Galactose. Melibiitol + H2O <=> D-Sorbitol + D-Galactose (R02926, EC 3.2.1.22). Catalysed by alpha-galactosidase: agaA.

Compounds on the reference map, across all species:
UDP-glucose; D-Glucose; UDP-alpha-D-galactose; D-Fructose 6-phosphate; Sucrose; D-Fructose; D-Glucose 1-phosphate; Glycerone phosphate; Glycerol; D-Glyceraldehyde 3-phosphate; D-Galactose; myo-Inositol; D-Mannose; Lactose; alpha-D-Glucose; alpha-D-Galactose 1-phosphate; Raffinose; D-Glyceraldehyde; alpha-D-Glucose 6-phosphate; D-Sorbitol; D-Tagatose; D-Galactonate; alpha-D-Galactose; D-Tagatose 6-phosphate; D-Galactose 6-phosphate; N-Acetyl-D-galactosamine; 2-Dehydro-3-deoxy-D-galactonate; alpha-D-Galactosyl-(1->3)-1D-myo-inositol; 2-Dehydro-3-deoxy-6-phospho-D-galactonate; Stachyose; Galactitol; D-Galactosamine; D-Galactono-1,5-lactone; D-Galactono-1,4-lactone; UDP-alpha-D-galactofuranose; D-Tagatose 1,6-bisphosphate; Lactose 6'-phosphate; Melibiitol; Epimelibiose; 3-beta-D-Galactosyl-sn-glycerol; Melibiose; D-Gal alpha 1->6D-Gal alpha 1->6D-Glucose; Galactan; Galactitol 1-phosphate; N-Acetyl-D-galactosamine 6-phosphate; D-Galactosamine 6-phosphate

Modules complete in this genome:
* Galactose degradation, Leloir pathway, galactose => alpha-D-glucose-1P (M00632)
* UDP-Gal biosynthesis, Gal => UDP-Gal (M00554)
* UDP-Galf biosynthesis, UDP-Glc => UDP-Galf (M01004)

Related pathways:
* Glycolysis / Gluconeogenesis; Pentose phosphate pathway; Pentose and glucuronate interconversions; Fructose and mannose metabolism; Amino sugar and nucleotide sugar metabolism
